IMP biosynthesis via salvage pathway in Flavobacterium caseinilyticum

Class: Purine metabolism. Proteins placed by automatic annotation (unreviewed entries).

Sub-pathway: IMP from hypoxanthine
Step 1 of 1: hypoxanthine phosphoribosyltransferase (EC 2.4.2.8). Genes: hpt (E0F89_09885, A0A4R5AT07)
  IMP + diphosphate = hypoxanthine + 5-phospho-alpha-D-ribose 1-diphosphate [RHEA:17973]
  GMP + diphosphate = guanine + 5-phospho-alpha-D-ribose 1-diphosphate [RHEA:25424]
